A KEGG organism pathway
Organism: Companilactobacillus futsaii (Prokaryotes > Bacteria > Bacilli > Companilactobacillus)
Genes are placed on KEGG's reference pathway by orthology. The organism may not use every step.

Reactions
- D-Fructose 6-phosphate <=> D-Mannose 6-phosphate. D-Mannose 6-phosphate <=> D-Fructose 6-phosphate (R00772, EC 5.3.1.8). Catalysed by mannose-6-phosphate isomerase: manA (FG051_09400).
- D-Fructose => D-Fructose 6-phosphate. ATP + D-Fructose <=> ADP + D-Fructose 6-phosphate (R00760, EC 2.7.1.4). Catalysed by fructokinase: FG051_12340.
- D-Fructose 6-phosphate => D-Fructose 1,6-bisphosphate. ATP + D-Fructose 6-phosphate <=> ADP + D-Fructose 1,6-bisphosphate (R00756, EC 2.7.1.11). Catalysed by 6-phosphofructokinase 1: pfkA (FG051_06835).
- D-Fructose 1,6-bisphosphate => D-Fructose 6-phosphate. D-Fructose 1,6-bisphosphate + H2O <=> D-Fructose 6-phosphate + Orthophosphate (R00762, EC 3.1.3.11). Catalysed by fructose-1,6-bisphosphatase III: FG051_05680, FG051_11540.
- D-Fructose 1,6-bisphosphate <=> D-Glyceraldehyde 3-phosphate. D-Fructose 1,6-bisphosphate <=> Glycerone phosphate + D-Glyceraldehyde 3-phosphate (R01068, EC 4.1.2.13). Catalysed by fructose-bisphosphate aldolase, class II: fba (FG051_02910).
- D-Glyceraldehyde 3-phosphate <=> Glycerone phosphate (R01015, EC 5.3.1.1). Catalysed by triosephosphate isomerase (TIM): FG051_03865.
- D-Fructose 1-phosphate <=> Glycerone phosphate + D-Glyceraldehyde (R02568, EC 4.1.2.13). Catalysed by fructose-bisphosphate aldolase, class II: fba.
- D-Fructose 1-phosphate => D-Fructose 1,6-bisphosphate. ATP + D-Fructose 1-phosphate <=> ADP + D-Fructose 1,6-bisphosphate (R13203, EC 2.7.1.56). Catalysed by 1-phosphofructokinase: pfkB (FG051_06890).
- D-Fructose => D-Fructose 1-phosphate. Protein N(pi)-phospho-L-histidine + D-Fructose <=> Protein histidine + D-Fructose 1-phosphate (R03232, EC 2.7.1.202). Catalysed by fructose PTS system EIIBC or EIIC component: FG051_06895.
- D-Mannose => D-Mannose 6-phosphate. Protein N(pi)-phospho-L-histidine + D-Mannose <=> Protein histidine + D-Mannose 6-phosphate (R02630, EC 2.7.1.191). Catalysed by mannose PTS system EIIA component: FG051_11140, FG051_12115; mannose PTS system EIIAB component: manX (FG051_09715); mannose PTS system EIIC component: FG051_09710, FG051_11150, FG051_12105; mannose PTS system EIID component: FG051_09705, FG051_11145.

This pathway is Fructose and mannose metabolism - Companilactobacillus futsaii.
KEGG pathway lft00051
Class: Metabolism > Carbohydrate metabolism
